Mannose type O-glycan biosynthesis - Mycolicibacterium vaccae
KEGG pathway mvq00515
Organism: Mycolicibacterium vaccae (Prokaryotes > Bacteria > Actinomycetota > Mycolicibacterium)
Projected from a reference pathway through KEGG orthologs, so not all of it need apply to this organism.
Class: Metabolism > Glycan biosynthesis and metabolism

## Reactions
  Dolichyl phosphate D-mannose + [Protein]-L-serine => (Man)1 (Ser/Thr)1. Dolichyl phosphate D-mannose + [Protein]-L-serine <=> Dolichyl phosphate + G13027 (R07620, EC 2.4.1.109). Catalysed by dolichyl-phosphate-mannose-protein mannosyltransferase: MYVA_4630.
